Pathway: Phenylalanine metabolism - Cruoricaptor ignavus
KEGG pathway civ00360
Organism: Cruoricaptor ignavus (Prokaryotes > Bacteria > Bacteroidota > Cruoricaptor)
The steps and any description are KEGG's general ones. This genome's genes are matched to them by orthology.
Only part of this genome's gene assignments is listed here.
Class: Metabolism > Amino acid metabolism

## Reactions
2-Hydroxy-6-ketononatrienedioate => 2-Hydroxy-2,4-pentadienoate. 2-Hydroxy-6-ketononatrienedioate + H2O <=> 2-Hydroxy-2,4-pentadienoate + Fumarate (R06789, EC 3.7.1.14). Catalysed by 2-hydroxy-6-oxonona-2,4-dienedioate hydrolase: IMZ16_06680.
Phenylacetic acid => Phenylacetyl-CoA. ATP + Phenylacetic acid + CoA <=> AMP + Diphosphate + Phenylacetyl-CoA (R02539, EC 6.2.1.30). Catalysed by phenylacetate-CoA ligase: IMZ16_07640.
2-(1,2-Epoxy-1,2-dihydrophenyl)acetyl-CoA <=> 2-Oxepin-2(3H)-ylideneacetyl-CoA (R09837, EC 5.3.3.18). Catalysed by 2-(1,2-epoxy-1,2-dihydrophenyl)acetyl-CoA isomerase: IMZ16_03430.
3-Oxo-5,6-dehydrosuberyl-CoA => 5-Carboxy-2-pentenoyl-CoA. 3-Oxo-5,6-dehydrosuberyl-CoA + CoA <=> 5-Carboxy-2-pentenoyl-CoA + Acetyl-CoA (R09839, EC 2.3.1.223). Catalysed by 2-(1,2-epoxy-1,2-dihydrophenyl)acetyl-CoA isomerase: IMZ16_03430.
(3S)-3-Hydroxyadipyl-CoA => 3-Oxoadipyl-CoA. (3S)-3-Hydroxyadipyl-CoA + NAD+ <=> 3-Oxoadipyl-CoA + NADH + H+ (R06941, EC 1.1.1.157). Catalysed by 3-hydroxybutyryl-CoA dehydrogenase: IMZ16_01585.
2-Hydroxy-6-oxonona-2,4-diene-1,9-dioate => Succinate + 2-Hydroxy-2,4-pentadienoate. 2-Hydroxy-2,4-pentadienoate + Succinate <=> 2-Hydroxy-6-oxonona-2,4-diene-1,9-dioate + H2O (R02603, EC 3.7.1.14). Catalysed by 2-hydroxy-6-oxonona-2,4-dienedioate hydrolase: IMZ16_06680.
Phenylpyruvate <=> L-Phenylalanine. L-Phenylalanine + 2-Oxoglutarate <=> Phenylpyruvate + L-Glutamate (R00694, EC 2.6.1.1). Catalysed by aspartate aminotransferase: IMZ16_04420.
